# Carbon fixation in photosynthetic organisms - Apilactobacillus apisilvae
KEGG pathway aapi00710
Organism: Apilactobacillus apisilvae (Prokaryotes > Bacteria > Bacilli > Apilactobacillus)
Genes are placed on KEGG's reference pathway by orthology. The organism may not use every step.
Class: Metabolism > Energy metabolism

Reactions
* 3-Phospho-D-glycerate => 3-Phospho-D-glyceroyl phosphate. ATP + 3-Phospho-D-glycerate <=> ADP + 3-Phospho-D-glyceroyl phosphate (R01512, EC 2.7.2.3). Catalysed by phosphoglycerate kinase: MOO46_00335.
* 3-Phospho-D-glyceroyl phosphate => D-Glyceraldehyde 3-phosphate. D-Glyceraldehyde 3-phosphate + Orthophosphate + NAD+ <=> 3-Phospho-D-glyceroyl phosphate + NADH + H+ (R01061, EC 1.2.1.12). Catalysed by glyceraldehyde 3-phosphate dehydrogenase (phosphorylating): gap (MOO46_00330), gap (MOO46_05605).
* D-Glyceraldehyde 3-phosphate <=> Glycerone phosphate (R01015, EC 5.3.1.1). Catalysed by triosephosphate isomerase (TIM): tpiA (MOO46_00340).
* D-Ribose 5-phosphate <=> D-Ribulose 5-phosphate (R01056, EC 5.3.1.6). Catalysed by ribose 5-phosphate isomerase A: rpiA (MOO46_00025).
* D-Xylulose 5-phosphate => D-Ribulose 5-phosphate. D-Ribulose 5-phosphate <=> D-Xylulose 5-phosphate (R01529, EC 5.1.3.1). Catalysed by ribulose-phosphate 3-epimerase: rpe (MOO46_01695).
* Phosphoenolpyruvate => Oxaloacetate. Orthophosphate + Oxaloacetate <=> H2O + Phosphoenolpyruvate + CO2 (R00345, EC 4.1.1.31). Catalysed by phosphoenolpyruvate carboxylase: ppcA (MOO46_04070).
